# Nonribosomal peptide structures - Rhizobium jaguaris
KEGG pathway rjg01054
Organism: Rhizobium jaguaris (Prokaryotes > Bacteria > Alphaproteobacteria > Rhizobium)
The steps and any description are KEGG's general ones. This genome's genes are matched to them by orthology.
Class: Metabolism > Metabolism of terpenoids and polyketides

Genes
- CCGE525_12410: aspartate/glutamate racemase family protein [K01779; EC 5.1.1.13]
